# Ottowia sp. oral taxon 894 W10237

Carbohydrate-active enzymes of this genome, by CAZy family (locus or protein name [GenBank protein]).
Taxonomy ID: 1658672
Lineage: cellular organisms; Bacteria; Pseudomonadati; Pseudomonadota; Betaproteobacteria; Burkholderiales; Comamonadaceae; Ottowia; unclassified Ottowia
Glycoside Hydrolases (GH) in 10 proteins; GlycosylTransferases (GT) in 20 proteins; Carbohydrate Esterases (CE) in 3 proteins; Carbohydrate-Binding Modules (CBM) in 4 proteins

GH3 (1): ADJ79_03930 [AKU66603.1]
GH23 (2): ADJ79_00760 [AKU66138.1]; ADJ79_09670 [AKU68202.1]
GH24 (2): ADJ79_10865 [AKU67596.1]; ADJ79_07110 [AKU67052.1]
GH102 (1): ADJ79_06955 [AKU67025.1]
GH103 (2): ADJ79_00240 [AKU66059.1]; ADJ79_12595 [AKU68300.1]
GH171 (1): ADJ79_04550 [AKU66687.1]
GT2 (6): ADJ79_02305 [AKU66356.1]; ADJ79_07895 [AKU67160.1]; ADJ79_12580 [AKU67838.1]; ADJ79_04800 [AKU68035.1]; ADJ79_12705 (fragment) [AKU67853.1]; ADJ79_07925 [AKU67164.1]
GT2+GT4 (1): ADJ79_07405 [AKU67096.1]
GT4 (1): ADJ79_10635 [AKU67564.1]
GT19 (1): ADJ79_02245 [AKU66345.1]
GT28 (1): ADJ79_04005 [AKU66611.1]
GT30 (1): ADJ79_10215 [AKU67501.1]
GT39 (1): ADJ79_01225 [AKU66207.1]
GT41 (1): ADJ79_00050 [AKU67877.1]
GT51 (2): ADJ79_05065 [AKU66755.1]; ADJ79_00310 [AKU66071.1]
GT104 (1): ADJ79_09350 [AKU67370.1]
GT119 (2): ADJ79_02055 [AKU66320.1]; ADJ79_04000 [AKU66610.1]
GT121 (1): ADJ79_04795 [AKU68034.1]
CE4 (2): ADJ79_03025 [AKU67969.1]; ADJ79_06680 [AKU66988.1]
CE11 (1): ADJ79_04035 [AKU68004.1]
CBM50 (3): ADJ79_05465 [AKU68069.1]; ADJ79_03725 [AKU66570.1]; ADJ79_05255 [AKU66780.1]
CBM50+GH24 (1): ADJ79_01260 [AKU67918.1]